A KEGG organism pathway
Organism: Corallococcus coralloides (Prokaryotes > Bacteria > Myxococcota > Corallococcus)
Derived from the reference map by orthology, which does not show that the pathway is active here.

## Reaction sequence 1
1. L-Aspartate => 4-Phospho-L-aspartate. ATP + L-Aspartate <=> ADP + 4-Phospho-L-aspartate (R00480, EC 2.7.2.4). Catalysed by aspartate kinase: ask (COCOR_02555), lysC (COCOR_04658); bifunctional aspartokinase / homoserine dehydrogenase 1: thrA (COCOR_00009), thrA1 (COCOR_06423).
2. 4-Phospho-L-aspartate => L-Aspartate 4-semialdehyde. L-Aspartate 4-semialdehyde + Orthophosphate + NADP+ <=> 4-Phospho-L-aspartate + NADPH + H+ (R02291, EC 1.2.1.11). Catalysed by aspartate-semialdehyde dehydrogenase: asd (COCOR_04993), asd1 (COCOR_05530).
3. L-Aspartate 4-semialdehyde <=> L-Homoserine. L-Homoserine + NAD+ <=> L-Aspartate 4-semialdehyde + NADH + H+ (R01773, EC 1.1.1.3). Catalysed by homoserine dehydrogenase: hom (COCOR_05006); bifunctional aspartokinase / homoserine dehydrogenase 1: thrA, thrA1. Alternatively: L-Homoserine + NADP+ <=> L-Aspartate 4-semialdehyde + NADPH + H+ (R01775, EC 1.1.1.3). Catalysed by homoserine dehydrogenase: hom; bifunctional aspartokinase / homoserine dehydrogenase 1: thrA, thrA1.
4. L-Homoserine => O-Phospho-L-homoserine. ATP + L-Homoserine <=> ADP + O-Phospho-L-homoserine (R01771, EC 2.7.1.39). Catalysed by homoserine kinase type II: thrB (COCOR_05565).
5. O-Phospho-L-homoserine => L-Threonine. O-Phospho-L-homoserine + H2O <=> L-Threonine + Orthophosphate (R01466, EC 4.2.3.1). Catalysed by threonine synthase: thrC1 (COCOR_02328), thrC (COCOR_04690).

## Reaction sequence 2
1. 3-Phospho-D-glycerate <=> 3-Phosphonooxypyruvate. 3-Phospho-D-glycerate + NAD+ <=> 3-Phosphonooxypyruvate + NADH + H+ (R01513, EC 1.1.1.95). Catalysed by D-3-phosphoglycerate dehydrogenase / 2-oxoglutarate reductase: serA (COCOR_06971).
2. 3-Phosphonooxypyruvate <=> O-Phospho-L-serine. O-Phospho-L-serine + 2-Oxoglutarate <=> 3-Phosphonooxypyruvate + L-Glutamate (R04173, EC 2.6.1.52). Catalysed by phosphoserine aminotransferase: serC (COCOR_03302).
3. O-Phospho-L-serine => L-Serine. O-Phospho-L-serine + H2O <=> L-Serine + Orthophosphate (R00582, EC 3.1.3.3). Catalysed by phosphoserine phosphatase: serB (COCOR_01028).

## Reaction sequence 3
1. Glycine + Lipoylprotein <=> [Protein]-S8-aminomethyldihydrolipoyllysine + CO2 (R03425, EC 1.4.4.2). Catalysed by glycine cleavage system P protein (glycine dehydrogenase): gcvP (COCOR_05001).
2. [Protein]-S8-aminomethyldihydrolipoyllysine + Tetrahydrofolate <=> Dihydrolipoylprotein + 5,10-Methylenetetrahydrofolate + Ammonia (R04125, EC 2.1.2.10). Catalysed by glycine cleavage system T protein (aminomethyltransferase): gcvT (COCOR_05003).
3. Dihydrolipoylprotein => Lipoylprotein. Dihydrolipoylprotein + NAD+ <=> Lipoylprotein + NADH + H+ (R03815, EC 1.8.1.4). Catalysed by dihydrolipoyl dehydrogenase: lpdA (COCOR_03717).
4. From the substrate of step 2: Glycine + Tetrahydrofolate => Ammonia + 5,10-Methylenetetrahydrofolate. Glycine + Tetrahydrofolate + NAD+ <=> 5,10-Methylenetetrahydrofolate + Ammonia + CO2 + NADH + H+ (R01221, EC 1.4.1.27). Catalysed by glycine cleavage system P protein (glycine dehydrogenase): gcvP; dihydrolipoyl dehydrogenase: lpdA; glycine cleavage system T protein (aminomethyltransferase): gcvT; glycine cleavage system H protein: gcvH (COCOR_05002).

## Reaction sequence 4
1. L-Serine + L-Homocysteine => L-Cystathionine. L-Serine + L-Homocysteine <=> L-Cystathionine + H2O (R01290, EC 4.2.1.22). Catalysed by cystathionine beta-synthase: cbs1 (COCOR_06049).
2. L-Cystathionine <=> L-Cysteine. L-Cystathionine + H2O <=> L-Cysteine + Ammonia + 2-Oxobutanoate (R01001, EC 4.4.1.1). Catalysed by cystathionine gamma-lyase: metB1 (COCOR_06056).

## Further reactions
- Glycine <=> L-Serine. 5,10-Methylenetetrahydrofolate + Glycine + H2O <=> Tetrahydrofolate + L-Serine (R00945, EC 2.1.2.1). Catalysed by glycine hydroxymethyltransferase: glyA (COCOR_02630).
- L-Serine => Pyruvate. L-Serine <=> Pyruvate + Ammonia (R00220, EC 4.3.1.17, 4.3.1.19). Catalysed by L-serine dehydratase: sdaA (COCOR_06650); threonine dehydratase: ilvA (COCOR_06399).
- L-2,4-Diaminobutanoate => 1,3-Diaminopropane. L-2,4-Diaminobutanoate <=> 1,3-Diaminopropane + CO2 (R07650, EC 4.1.1.86). Catalysed by L-2,4-diaminobutyrate decarboxylase: ddc (COCOR_07385).
- L-Threonine <=> Glycine. L-Threonine <=> Glycine + Acetaldehyde (R00751, EC 4.1.2.48). Catalysed by threonine aldolase: ltaA (COCOR_01334).
- Aminoacetone => Methylglyoxal. Aminoacetone + H2O + Oxygen <=> Methylglyoxal + Ammonia + Hydrogen peroxide (R02529, EC 1.4.3.4). Catalysed by monoamine oxidase: aofH (COCOR_00756).
- Glycine <=> Glyoxylate. Glycine + 2-Oxoglutarate <=> Glyoxylate + L-Glutamate (R00372, EC 2.6.1.44). Catalysed by alanine-glyoxylate transaminase / serine-glyoxylate transaminase / serine-pyruvate transaminase: COCOR_07788.
- Glycine <=> L-Allothreonine. L-Allothreonine <=> Glycine + Acetaldehyde (R06171, EC 4.1.2.48). Catalysed by threonine aldolase: ltaA.
- L-Allothreonine => L-2-Amino-3-oxobutanoic acid. L-Allothreonine + NADP+ <=> L-2-Amino-3-oxobutanoic acid + NADPH + H+ (R10851, EC 1.1.1.381). Catalysed by 3-hydroxy acid dehydrogenase / malonic semialdehyde reductase: ydfG6 (COCOR_07622).
- L-Threonine => 2-Oxobutanoate. L-Threonine <=> 2-Oxobutanoate + Ammonia (R00996, EC 4.3.1.19). Catalysed by threonine dehydratase: ilvA.
- L-Serine <=> Hydroxypyruvate. L-Serine + Pyruvate <=> Hydroxypyruvate + L-Alanine (R00585, EC 2.6.1.51). Catalysed by alanine-glyoxylate transaminase / serine-glyoxylate transaminase / serine-pyruvate transaminase: COCOR_07788.
- L-Serine <=> Glycine. L-Serine + Glyoxylate <=> Hydroxypyruvate + Glycine (R00588, EC 2.6.1.45). Catalysed by alanine-glyoxylate transaminase / serine-glyoxylate transaminase / serine-pyruvate transaminase: COCOR_07788.
- L-Serine <=> D-Serine (R00589, EC 5.1.1.10). Catalysed by amino-acid racemase: ygeA (COCOR_03243).
- L-Serine => L-Cysteine. L-Serine + Hydrogen sulfide <=> L-Cysteine + H2O (R00891, EC 4.2.1.22). Catalysed by cystathionine beta-synthase: cbs1.
- L-Serine => Phosphatidylserine. CDP-diacylglycerol + L-Serine <=> CMP + Phosphatidylserine (R01800, EC 2.7.8.8). Catalysed by CDP-diacylglycerol---serine O-phosphatidyltransferase: pssA (COCOR_01339), pssA1 (COCOR_05165).
- L-Serine => L-Tryptophan. L-Serine + Indoleglycerol phosphate <=> L-Tryptophan + D-Glyceraldehyde 3-phosphate + H2O (R02722, EC 4.2.1.20). Catalysed by tryptophan synthase alpha chain: trpA (COCOR_06595); tryptophan synthase beta chain: trpB (COCOR_06594).
- D-Glycerate => 2-Phospho-D-glycerate. D-Glycerate + ATP <=> 2-Phospho-D-glycerate + ADP (R08572, EC 2.7.1.165). Catalysed by glycerate 2-kinase: glxK (COCOR_06066).
- 2-Phospho-D-glycerate <=> 3-Phospho-D-glycerate (R01518, EC 5.4.2.11). Catalysed by 2,3-bisphosphoglycerate-dependent phosphoglycerate mutase: gpmA (COCOR_02056); 2,3-bisphosphoglycerate-dependent phosphoglycerate mutase: cobC (COCOR_06767).

The pathway described above: Glycine, serine and threonine metabolism - Corallococcus coralloides
KEGG pathway ccx00260
Class: Metabolism > Amino acid metabolism

## Modules complete in this genome
- Serine biosynthesis, glycerate-3P => serine (M00020)
- Cysteine biosynthesis, homocysteine + serine => cysteine (M00338)
- Threonine biosynthesis, aspartate => homoserine => threonine (M00018)
- Glycine cleavage system (M00621)
